A KEGG organism pathway
Organism: Thermobacillus composti (Prokaryotes > Bacteria > Bacilli > Thermobacillus)
Derived from the reference map by orthology, which does not show that the pathway is active here.

Genes
  Theco_3827: UDP-N-acetylmuramyl pentapeptide phosphotransferase/UDP-N-acetylglucosamine-1-phosphate transferase [K02851; EC 2.7.8.33, 2.7.8.35]
  Theco_3262: putative membrane protein involved in D-alanine export [K19294]
  Theco_1662: glycosyltransferase [K20999]
  Theco_0249: serine O-acetyltransferase [K00640; EC 2.3.1.30]

This pathway is Exopolysaccharide biosynthesis - Thermobacillus composti.
KEGG pathway tco00543
Class: Metabolism > Glycan biosynthesis and metabolism
